# Clk1
Organism: Rattus norvegicus (translated from human by orthology)
Evidence: text mining, prediction, high-throughput screens or automatic expansion of pathway diagrams; not curated as such by hand
Identifier: D4ADG3

Text-mined or predicted regulation:
- Phosphorylation at Ser139 by Egf [BEL-Large-Corpus; PMID 17081983]